A KEGG organism pathway
Organism: Pseudomonas sp. StFLB209 (Prokaryotes > Bacteria > other Gammaproteobacteria > Pseudomonas)
Derived from the reference map by orthology, which does not show that the pathway is active here.

[Reaction sequence 1 (genes listed for only part of it)]
1) Phenylacetic acid => Phenylacetyl-CoA. ATP + Phenylacetic acid + CoA <=> AMP + Diphosphate + Phenylacetyl-CoA (R02539, EC 6.2.1.30). Catalysed by phenylacetate-CoA ligase: PSCI_3556.
2) Phenylacetyl-CoA => 2-(1,2-Epoxy-1,2-dihydrophenyl)acetyl-CoA. Phenylacetyl-CoA + Oxygen + NADPH + H+ <=> 2-(1,2-Epoxy-1,2-dihydrophenyl)acetyl-CoA + H2O + NADP+ (R09838, EC 1.14.13.149). Catalysed by ring-1,2-phenylacetyl-CoA epoxidase subunit PaaA: paaA (PSCI_3555); ring-1,2-phenylacetyl-CoA epoxidase subunit PaaB: PSCI_3554; ring-1,2-phenylacetyl-CoA epoxidase subunit PaaC: PSCI_3553; ring-1,2-phenylacetyl-CoA epoxidase subunit PaaD: PSCI_3552; ring-1,2-phenylacetyl-CoA epoxidase subunit PaaE: paaK (PSCI_3551).
3) 2-(1,2-Epoxy-1,2-dihydrophenyl)acetyl-CoA <=> 2-Oxepin-2(3H)-ylideneacetyl-CoA (R09837, EC 5.3.3.18). Catalysed by 2-(1,2-epoxy-1,2-dihydrophenyl)acetyl-CoA isomerase: PSCI_3560.
4) 2-Oxepin-2(3H)-ylideneacetyl-CoA => 3-Oxo-5,6-dehydrosuberyl-CoA semialdehyde. 2-Oxepin-2(3H)-ylideneacetyl-CoA + H2O <=> 3-Oxo-5,6-dehydrosuberyl-CoA semialdehyde (R09836, EC 3.3.2.12). Catalysed by oxepin-CoA hydrolase / 3-oxo-5,6-dehydrosuberyl-CoA semialdehyde dehydrogenase: PSCI_3547.
5) 3-Oxo-5,6-dehydrosuberyl-CoA semialdehyde => 3-Oxo-5,6-dehydrosuberyl-CoA. 3-Oxo-5,6-dehydrosuberyl-CoA semialdehyde + NADP+ + H2O <=> 3-Oxo-5,6-dehydrosuberyl-CoA + NADPH + H+ (R09820, EC 1.2.1.91). Catalysed by oxepin-CoA hydrolase / 3-oxo-5,6-dehydrosuberyl-CoA semialdehyde dehydrogenase: PSCI_3547.
6) 3-Oxo-5,6-dehydrosuberyl-CoA => 5-Carboxy-2-pentenoyl-CoA. 3-Oxo-5,6-dehydrosuberyl-CoA + CoA <=> 5-Carboxy-2-pentenoyl-CoA + Acetyl-CoA (R09839, EC 2.3.1.223). Catalysed by 2-(1,2-epoxy-1,2-dihydrophenyl)acetyl-CoA isomerase: PSCI_3560.
7) 5-Carboxy-2-pentenoyl-CoA => (3S)-3-Hydroxyadipyl-CoA. 5-Carboxy-2-pentenoyl-CoA + H2O <=> (3S)-3-Hydroxyadipyl-CoA (R06942, EC 4.2.1.17). Catalysed by enoyl-CoA hydratase: PSCI_3561, PSCI_4286.
8) (3S)-3-Hydroxyadipyl-CoA => 3-Oxoadipyl-CoA. (3S)-3-Hydroxyadipyl-CoA + NAD+ <=> 3-Oxoadipyl-CoA + NADH + H+ (R06941, EC 1.1.1.157). Catalysed by 3-hydroxybutyryl-CoA dehydrogenase: PSCI_3559.
9) 3-Oxoadipyl-CoA => Succinyl-CoA. Reaction R00829. No gene is listed for this step.

[Further reactions]
  4-Hydroxy-2-oxopentanoate => Acetaldehyde. Acetaldehyde + Pyruvate <=> 4-Hydroxy-2-oxopentanoate (R00750, EC 4.1.3.39). Catalysed by 4-hydroxy 2-oxovalerate aldolase: xylK (PSCI_2058).
  Acetaldehyde <=> Acetyl-CoA. Acetaldehyde + CoA + NAD+ <=> Acetyl-CoA + NADH + H+ (R00228, EC 1.2.1.10). Catalysed by acetaldehyde dehydrogenase: xylQ (PSCI_2057).
  Phenylacetyl-CoA => Phenylacetic acid. Phenylacetyl-CoA + H2O <=> Phenylacetic acid + CoA (R09840, EC 3.1.2.-). Catalysed by acyl-CoA thioesterase: PSCI_3558.
  Phenylpyruvate <=> L-Phenylalanine. L-Phenylalanine + 2-Oxoglutarate <=> Phenylpyruvate + L-Glutamate (R00694, EC 2.6.1.1, 2.6.1.57, 2.6.1.9). Catalysed by aspartate aminotransferase: PSCI_0119, PSCI_4456, aata3 (PSCI_4985); histidinol-phosphate aminotransferase: PSCI_2827; aromatic-amino-acid transaminase: PSCI_1339, PSCI_3803.
  D-Phenylalanine => Phenylpyruvate. D-Phenylalanine + H2O + Quinone <=> Phenylpyruvate + Ammonia + Hydroquinone (R01374, EC 1.4.5.1). Catalysed by D-amino-acid dehydrogenase: PSCI_1610, PSCI_4960.
  Phenylpyruvate => 2-Hydroxyphenylacetate. Phenylpyruvate + Oxygen <=> 2-Hydroxyphenylacetate + CO2 (R01372, EC 1.13.11.27). Catalysed by 4-hydroxyphenylpyruvate dioxygenase: PSCI_3581.
  Phenylacetaldehyde <=> Phenylacetic acid. Phenylacetaldehyde + NAD+ + H2O <=> Phenylacetic acid + NADH + H+ (R02536, EC 1.2.1.39). Catalysed by phenylacetaldehyde dehydrogenase: PSCI_3394.
  2-Phenylacetamide => Phenylacetic acid. 2-Phenylacetamide + H2O <=> Phenylacetic acid + Ammonia (R02540, EC 3.5.1.4). Catalysed by amidase: PSCI_2152, PSCI_4566, PSCI_4876.
  Phenethylamine <=> Phenylacetaldehyde. Phenethylamine + Oxygen + H2O <=> Phenylacetaldehyde + Ammonia + Hydrogen peroxide (R02613, EC 1.4.3.4). Catalysed by monoamine oxidase: PSCI_1320, PSCI_3336.

[Compounds on the reference map, across all species]
Pyruvate; Acetyl-CoA; Succinate; L-Phenylalanine; L-Tyrosine; Acetaldehyde; Succinyl-CoA; Fumarate; Phenylpyruvate; trans-Cinnamate; Benzoyl-CoA; Phenylacetyl-CoA; 2-Hydroxy-2,4-pentadienoate; Phenylacetaldehyde; 4-Hydroxyphenylacetate; 3-(2-Hydroxyphenyl)propanoate; trans-2-Hydroxycinnamate; alpha-Oxo-benzeneacetic acid; 3-Oxoadipyl-CoA; D-Phenylalanine; 2-Phenylacetamide; 2-Hydroxy-3-phenylpropenoate; N-Acetyl-L-phenylalanine; 4-Hydroxy-2-oxopentanoate; 3-(2,3-Dihydroxyphenyl)propanoate; Phenylacetylglutamine; 2-Hydroxy-6-oxonona-2,4-diene-1,9-dioate; Phenethylamine; 3-Hydroxyphenylacetate; Phenylacetylglycine; Phenyllactate; Phenylpropanoate; 2-Hydroxyphenylacetate; Phenylethyl alcohol; 2,6-Dihydroxyphenylacetate; Phenylacetic acid; 3-(3-Hydroxyphenyl)propanoic acid; cis-3-(Carboxy-ethyl)-3,5-cyclo-hexadiene-1,2-diol; trans-3-Hydroxycinnamate; cis-3-(3-Carboxyethenyl)-3,5-cyclohexadiene-1,2-diol; trans-2,3-Dihydroxycinnamate; 2-Hydroxy-6-ketononatrienedioate; 5-Carboxy-2-pentenoyl-CoA; (3S)-3-Hydroxyadipyl-CoA; Phenylglyoxylyl-CoA; 3-Oxo-5,6-dehydrosuberyl-CoA; 3-Oxo-5,6-dehydrosuberyl-CoA semialdehyde; 2-Oxepin-2(3H)-ylideneacetyl-CoA; 2-(1,2-Epoxy-1,2-dihydrophenyl)acetyl-CoA; Polyporic acid

The pathway described above: Phenylalanine metabolism - Pseudomonas sp. StFLB209
KEGG pathway pses00360
Class: Metabolism > Amino acid metabolism

[Related pathways]
  Glycolysis / Gluconeogenesis; Citrate cycle (TCA cycle); Tyrosine metabolism; Benzoate degradation; Phenylalanine, tyrosine and tryptophan biosynthesis; Styrene degradation
